AGORA2 Bacteroides acidifaciens ERR2221211: Galactose metabolism
Organism: Bacteroides acidifaciens ERR2221211
4 reactions and 23 genes.

- D-Glucose 1-phosphate + H+ + UTP <=> Diphosphate + UDPglucose in the cytosol. UTP-Glucose-1-Phosphate Uridylyltransferase (EC 2.7.7.9), no gene assigned.
- UDPglucose <=> UDP-D-galactose(2-) in the cytosol. UDPglucose 4-Epimerase (EC 5.1.3.2), encoded by ERR2221211.contigs.RAST.CDS.3630 or ERR2221211.contigs.RAST.CDS.3088 or ERR2221211.contigs.RAST.CDS.3603.
- H2O + Lactose => D-Galactose + D-glucose in the cytosol. b-galactosidase (EC 3.2.1.23), encoded by ERR2221211.contigs.RAST.CDS.4256 or ERR2221211.contigs.RAST.CDS.2189 or ERR2221211.contigs.RAST.CDS.593 or ERR2221211.contigs.RAST.CDS.2860 or ERR2221211.contigs.RAST.CDS.1259 or ERR2221211.contigs.RAST.CDS.4135 or ERR2221211.contigs.RAST.CDS.1306 or ERR2221211.contigs.RAST.CDS.2262 or ERR2221211.contigs.RAST.CDS.4037 or ERR2221211.contigs.RAST.CDS.2437 or ERR2221211.contigs.RAST.CDS.4312 or ERR2221211.contigs.RAST.CDS.592 or ERR2221211.contigs.RAST.CDS.1275 or ERR2221211.contigs.RAST.CDS.3945 or ERR2221211.contigs.RAST.CDS.483 or ERR2221211.contigs.RAST.CDS.1272 or ERR2221211.contigs.RAST.CDS.3396 or ERR2221211.contigs.RAST.CDS.503 or ERR2221211.contigs.RAST.CDS.1273.
- ATP + D-Galactose => ADP + D-galactopyranose 1-phosphate + H+ in the cytosol. Galactokinase (EC 2.7.1.6), encoded by ERR2221211.contigs.RAST.CDS.1757.